Organism: Petunia axillaris
Source: MapMan bin assignment (PLAZA 5.0)

Genes assigned to this bin (1):
- Peaxi162Scf00223g00811

MapMan bin: Cytoskeleton organisation > microtubular network > microtubule dynamics > cortical microtubule organisation > regulatory protein (IPGA)
Identifier: 20.1.5.4.3
Parent bin: Cytoskeleton organisation > microtubular network > microtubule dynamics > cortical microtubule organisation
